GMP biosynthesis in Weissella diestrammenae

Class: Purine metabolism. Proteins placed by automatic annotation (unreviewed entries).

Sub-pathway: GMP from XMP (L-Gln route)
Step 1 of 1: GMP synthase (glutamine-hydrolyzing) (EC 6.3.5.2). Genes: guaA (H9L19_03560, A0A7G9T769)
  XMP + L-glutamine + ATP + H2O = GMP + L-glutamate + AMP + diphosphate + 2 H(+) [RHEA:11680]
